A KEGG organism pathway
Organism: Brachyspira murdochii (Prokaryotes > Bacteria > Spirochaetota > Brachyspira)
Genes are placed on KEGG's reference pathway by orthology. The organism may not use every step.

[Reaction sequence 1]
Step 1: D-Fructose 6-phosphate <=> D-Mannose 6-phosphate. D-Mannose 6-phosphate <=> D-Fructose 6-phosphate (R00772, EC 5.3.1.8). Catalysed by mannose-6-phosphate isomerase: Bmur_2595.
Step 2: D-Mannose 6-phosphate <=> D-Mannose 1-phosphate (R01818, EC 5.4.2.8). Catalysed by phosphomannomutase: Bmur_2668.
Step 3: D-Mannose 1-phosphate => GDP-mannose. GTP + D-Mannose 1-phosphate <=> Diphosphate + GDP-mannose (R00885, EC 2.7.7.13). Catalysed by mannose-1-phosphate guanylyltransferase: Bmur_0976.

[Further reactions]
- D-Fructose => D-Fructose 6-phosphate. ATP + D-Fructose <=> ADP + D-Fructose 6-phosphate (R00760, EC 2.7.1.4). Catalysed by fructokinase: Bmur_0018.
- D-Fructose 6-phosphate => D-Fructose 1,6-bisphosphate. ATP + D-Fructose 6-phosphate <=> ADP + D-Fructose 1,6-bisphosphate (R00756, EC 2.7.1.11). Catalysed by 6-phosphofructokinase 1: Bmur_2362.
- D-Fructose 1,6-bisphosphate => D-Fructose 6-phosphate. D-Fructose 1,6-bisphosphate + H2O <=> D-Fructose 6-phosphate + Orthophosphate (R00762, EC 3.1.3.11). Catalysed by fructose-1,6-bisphosphatase III: Bmur_1527.
- D-Fructose 1,6-bisphosphate <=> D-Glyceraldehyde 3-phosphate. D-Fructose 1,6-bisphosphate <=> Glycerone phosphate + D-Glyceraldehyde 3-phosphate (R01068, EC 4.1.2.13). Catalysed by fructose-bisphosphate aldolase, class II: Bmur_2822.
- D-Glyceraldehyde 3-phosphate <=> Glycerone phosphate (R01015, EC 5.3.1.1). Catalysed by triosephosphate isomerase (TIM): Bmur_0875.
- D-Fructose 1-phosphate <=> Glycerone phosphate + D-Glyceraldehyde (R02568, EC 4.1.2.13). Catalysed by fructose-bisphosphate aldolase, class II: Bmur_2822.
- D-Fructose 1-phosphate => D-Fructose 1,6-bisphosphate. ATP + D-Fructose 1-phosphate <=> ADP + D-Fructose 1,6-bisphosphate (R13203, EC 2.7.1.56). Catalysed by 1-phosphofructokinase: Bmur_0589, Bmur_1776.
- D-Fructose => D-Fructose 1-phosphate. Protein N(pi)-phospho-L-histidine + D-Fructose <=> Protein histidine + D-Fructose 1-phosphate (R03232, EC 2.7.1.202). Catalysed by fructose PTS system EIIBC or EIIC component: Bmur_0588.
- D-Mannose => D-Mannose 6-phosphate. Protein N(pi)-phospho-L-histidine + D-Mannose <=> Protein histidine + D-Mannose 6-phosphate (R02630, EC 2.7.1.191). Catalysed by mannose PTS system EIIA component: Bmur_1272.
- L-Rhamnulose => L-Rhamnulose 1-phosphate. ATP + L-Rhamnulose <=> ADP + L-Rhamnulose 1-phosphate (R03014, EC 2.7.1.5). Catalysed by rhamnulokinase: Bmur_2493.
- L-Fucose <=> L-Fuculose (R03163, EC 5.3.1.25, 5.3.1.3). Catalysed by L-fucose/D-arabinose isomerase: Bmur_2489.
- L-Fuculose 1-phosphate => (S)-Lactaldehyde + Glycerone phosphate. L-Fuculose 1-phosphate <=> Glycerone phosphate + (S)-Lactaldehyde (R02262, EC 4.1.2.17). Catalysed by L-fuculose-phosphate aldolase: Bmur_2494, Bmur_2482.
- D-Allose 6-phosphate <=> D-Allulose 6-phosphate (R09030, EC 5.3.1.6). Catalysed by ribose 5-phosphate isomerase B: Bmur_2385.
- Mannitol => D-Mannitol 1-phosphate. Protein N(pi)-phospho-L-histidine + Mannitol <=> Protein histidine + D-Mannitol 1-phosphate (R02704, EC 2.7.1.197). Catalysed by mannitol PTS system EIIA component: Bmur_2750.

Name of this pathway: Fructose and mannose metabolism - Brachyspira murdochii
KEGG pathway brm00051
Class: Metabolism > Carbohydrate metabolism

[Modules complete in this genome]
- GDP-Man biosynthesis, Fru-6P => GDP-Man (M01000)
